Organism: Pararhodospirillum photometricum DSM 122, genome GCF_000284415.1 (Alphaproteobacteria); 1 of 11 orthologous groups of one pathway present.

- NrdA, Ribonucleotide reductase alpha subunit (COG0209; EC 1.17.4.1): RSPPHO_RS05495 (WP_041794460.1, 1209 aa)
  a 2'-deoxyribonucleoside 5'-diphosphate + [thioredoxin]-disulfide + H2O = a ribonucleoside 5'-diphosphate + [thioredoxin]-dithiol
Not found in this genome: Cdd (COG0295), SsnA (COG0402), Upp (COG0035), PyrR (COG2065), Udk (COG0572), DeoA (COG0213), NrdB (COG0208), Tdk (COG1435), Udp (COG2820), URH1 (COG1957)

Pathway or system: Pyrimidine salvage.
